Hypertrophic cardiomyopathy - Equus przewalskii (Przewalski's horse)
KEGG pathway epz05410
Organism: Equus przewalskii (Przewalski's horse) (Eukaryotes > Animals > Mammals > Perissodactyla)
Derived from the reference map by orthology, which does not show that the pathway is active here.
Class: Human Diseases > Cardiovascular disease

[Interactions and regulation (reference wiring, genes placed by orthology)]
LAMA2/LAMA1 binds DAG1.
DAG1 binds DAG1.
DAG1 binds DMD.
DMD binds ACTB/ACTG1/139074315 [ACTB_G1].
ITGB1 group (ITGB1, ITGB3, ITGB4, ITGB5, ITGB6, ITGB7, ITGB8) binds ACTB/ACTG1/139074315 [ACTB_G1].
SSPN binds the complex of SGCD + SGCG/SGCZ + SGCB + SGCA/SGCE.
DTNA binds the complex of SNTA1/SNTB1/SNTB2 + NOS1 + DMD.
CAV3 binds NOS1.
TNNC1 binds TNNI3 and TNNT2.
TNNT2 binds TNNI3 and TPM1 group (TPM1, TPM2, TPM3, TPM4).
TNNI3 binds ACTC1.
ACTC1 binds TPM1 group and MYH7/MYH6.
MYH7/MYH6 binds MYL3 and MYL2.
MYBPC3 binds MYH7/MYH6.

[Genes]
103559240: angiotensin-converting enzyme-like [K01283; EC 3.4.15.1]
103559241: angiotensin-converting enzyme-like [K01283; EC 3.4.15.1]
103559246: angiotensin-converting enzyme-like [K01283; EC 3.4.15.1]
TNF (103562469): tumor necrosis factor [K03156]
CACNA1C (103563810): voltage-dependent L-type calcium channel subunit alpha-1C isoform X1 [K04850]
CACNA1D (103560754): voltage-dependent L-type calcium channel subunit alpha-1D [K04851]
CACNA1F (103543955): calcium voltage-gated channel subunit alpha1 F [K04853]
CACNA1S (103565109): calcium voltage-gated channel subunit alpha1 S [K04857]
CACNA2D1 (103560846): calcium voltage-gated channel auxiliary subunit alpha2delta 1 [K04858]
CACNA2D2 (103559270): calcium voltage-gated channel auxiliary subunit alpha2delta 2 [K04859]
CACNA2D3 (103565858): calcium voltage-gated channel auxiliary subunit alpha2delta 3 [K04860]
CACNA2D4 (103560835): calcium voltage-gated channel auxiliary subunit alpha2delta 4 [K04861]
CACNB1 (103552950): calcium voltage-gated channel auxiliary subunit beta 1 [K04862]
CACNB2 (103558314): calcium voltage-gated channel auxiliary subunit beta 2 [K04863]
CACNB3 (103552221): calcium voltage-gated channel auxiliary subunit beta 3 [K04864]
CACNB4 (103558127): calcium voltage-gated channel auxiliary subunit beta 4 [K04865]
CACNG1 (103563202): calcium voltage-gated channel auxiliary subunit gamma 1 [K04866]
CACNG2 (103559910): calcium voltage-gated channel auxiliary subunit gamma 2 [K04867]
CACNG3 (103541534): calcium voltage-gated channel auxiliary subunit gamma 3 [K04868]
CACNG4 (103563203): calcium voltage-gated channel auxiliary subunit gamma 4 [K04869]
CACNG5 (103563201): calcium voltage-gated channel auxiliary subunit gamma 5 [K04870]
CACNG6 (103556198): calcium voltage-gated channel auxiliary subunit gamma 6 [K04871]
CACNG7 (103556197): calcium voltage-gated channel auxiliary subunit gamma 7 [K04872]
CACNG8 (103556214): voltage-dependent calcium channel gamma-8 [K04873]
RYR2 (103554178): ryanodine receptor 2 [K04962]
IL6 (103561141): interleukin 6 [K05405]
IGF1 (103549360): insulin like growth factor 1 [K05459]
LAMA2 (103552993): laminin subunit alpha 2 [K05637]
LAMA1 (103564595): laminin subunit alpha 1 [K05637]
ACTB (103547895): actin, cytoplasmic 1 [K05692]
ACTG1 (103551082): actin gamma 1 [K05692]
139074315: LOW QUALITY PROTEIN: actin, cytoplasmic 2-like [K05692]
ITGB1 (103565316): integrin subunit beta 1 [K05719]
SLC8A1 (103552905): solute carrier family 8 member A1 [K05849]
SLC8A3 (103562245): solute carrier family 8 member A3 [K05849]
SLC8A2 (103567452): sodium\/calcium exchanger 2 isoform X1 [K05849]
ATP2A2 (103541478): ATPase sarcoplasmic/endoplasmic reticulum Ca2+ transporting 2 [K05853; EC 7.2.2.10]
ATP2A3 (103558311): ATPase sarcoplasmic/endoplasmic reticulum Ca2+ transporting 3 [K05853; EC 7.2.2.10]
ATP2A1 (103562734): ATPase sarcoplasmic/endoplasmic reticulum Ca2+ transporting 1 [K05853; EC 7.2.2.10]
TNNC1 (103546497): troponin C1, slow skeletal and cardiac type [K05865]
DAG1 (103553414): dystroglycan 1 [K06265]
ITGA2B (103551206): integrin subunit alpha 2b [K06476]
ITGA1 (103558069): integrin subunit alpha 1 [K06480]
ITGA2 (103558080): integrin subunit alpha 2 [K06481]
ITGA3 (103551055): integrin subunit alpha 3 [K06482]
ITGA4 (103540739): integrin alpha-4 [K06483]
ITGA5 (103563237): integrin subunit alpha 5 [K06484]
ITGA6 (103553123): integrin subunit alpha 6 [K06485]
ITGAV (103557856): integrin subunit alpha V [K06487]
ITGB3 (103560746): integrin subunit beta 3 [K06493]
ITGB4 (103546589): integrin subunit beta 4 [K06525]
ITGA7 (103560209): integrin subunit alpha 7 [K06583]
ITGA8 (103559616): integrin alpha-8 [K06584]
ITGA9 (103553903): integrin subunit alpha 9 [K06585]
ITGA10 (103556229): integrin subunit alpha 10 [K06586]
ITGA11 (103554819): integrin subunit alpha 11 [K06587]
ITGB5 (103547475): integrin subunit beta 5 [K06588]
ITGB6 (103546835): integrin subunit beta 6 [K06589]
ITGB7 (103559421): integrin subunit beta 7 [K06590]
ITGB8 (103559760): integrin subunit beta 8 [K06591]
PRKAA2 (103543478): 5'-AMP-activated protein kinase catalytic subunit alpha-2 [K07198; EC 2.7.11.31]
PRKAA1 (103555108): protein kinase AMP-activated catalytic subunit alpha 1 [K07198; EC 2.7.11.31]
PRKAB1 (103540717): protein kinase AMP-activated non-catalytic subunit beta 1 [K07199]
PRKAB2 (103542394): protein kinase AMP-activated non-catalytic subunit beta 2 [K07199]
PRKAG1 (103552223): protein kinase AMP-activated non-catalytic subunit gamma 1 [K07200]
PRKAG2 (103560519): 5'-AMP-activated protein kinase subunit gamma-2 [K07200]
PRKAG3 (103567915): protein kinase AMP-activated non-catalytic subunit gamma 3 [K07200]
DES (103557453): desmin [K07610]
TPM3 (103555405): tropomyosin 3 [K09290]
AGT (103561130): angiotensinogen [K09821]
MYL2 (103544050): myosin regulatory light chain 2 [K10351]
DMD (103563532): dystrophin [K10366]
TPM1 (103552579): tropomyosin 1 (alpha) [K10373]
TPM2 (103560300): tropomyosin 2 (beta) [K10374]
TPM4 (103540448): tropomyosin 4 [K10375]
TNNI3 (103562864): troponin I3, cardiac type [K12044]
TNNT2 (103540440): troponin T, cardiac muscle-like [K12045]
ACTC1 (103549173): actin, alpha, cardiac muscle 1 [K12314]
SGCD (103547577): sarcoglycan delta [K12563]
SGCG (103559651): sarcoglycan gamma [K12564]
SGCA (103549572): sarcoglycan alpha [K12565]
SGCB (103548502): sarcoglycan beta [K12566]
103547965: titin-like [K12567; EC 2.7.11.1]
TTN (103547978): titin [K12567; EC 2.7.11.1]
MYBPC3 (103561120): myosin binding protein C, cardiac [K12568]
EMD (103545840): emerin [K12569]
LMNA (103548822): lamin A/C [K12641]
MYL3 (103551037): myosin light chain 3 [K12749]
CAV3 (103559029): caveolin-3 [K12959]
NOS1 (103547950): nitric oxide synthase 1 [K13240; EC 1.14.13.39]
TGFB1 (103562543): transforming growth factor beta 1 [K13375]
TGFB2 (103543045): transforming growth factor beta 2 [K13376]
TGFB3 (103555506): transforming growth factor beta 3 [K13377]
EDN1 (103552897): endothelin 1 [K16366]
MYH7 (103563014): myosin-7-like [K17751]
MYH6 (103563015): myosin-6 [K17751]
SSPN (103546620): sarcospan [K22194]
SNTA1 (103561309): syntrophin alpha 1 [K24063]
SNTB1 (103548362): beta-syntrophin [K24064]
SNTB2 (103563760): syntrophin beta 2 [K24064]
DTNA (103557099): dystrobrevin alpha [K26998]
SGCE (103553628): sarcoglycan epsilon [K27061]
SGCZ (103541901): zeta-sarcoglycan [K27062]
